Organism: Planctopirus limnophila DSM 3776. Proteins placed by automatic annotation (unreviewed entries).

Other members. Genes: Plim_2160 (D5SMT1)

Pathway: pentose and glucuronate interconversion (carbohydrate metabolism) in Planctopirus limnophila DSM 3776.
